Aromatic amino acid biosynthesis in Puniceicoccus CR14

Genome GCF_033100135.1 (Verrucomicrobiota); 18 of 23 orthologous groups present.

- AroGA, 3-deoxy-D-arabino-heptulosonate 7-phosphate (DAHP) synthase (COG2876; EC 2.5.1.54): RZN69_RS06760 (WP_317835315.1, 346 aa)
- AroG1, 3-deoxy-D-arabino-heptulosonate 7-phosphate (DAHP) synthase (COG0722; EC 2.5.1.54): RZN69_RS16155 (WP_317832285.1, 354 aa)
- AroB, 3-dehydroquinate synthetase (COG0337; EC 4.2.3.4): RZN69_RS00230 (WP_317833977.1, 395 aa), RZN69_RS06090 (WP_317835180.1, 377 aa)
- AroQ, 3-dehydroquinate dehydratase (COG0757; EC 4.2.1.10): RZN69_RS07950 (WP_317835559.1, 143 aa)
- AroE, Shikimate 5-dehydrogenase (COG0169; EC 1.1.1.25): RZN69_RS01725 (WP_317834274.1, 324 aa)
- AroK, Shikimate kinase (COG0703; EC 2.7.1.71): RZN69_RS04705 (WP_317834898.1, 186 aa)
- AroA, 5-enolpyruvylshikimate-3-phosphate synthase (COG0128; EC 2.5.1.19): RZN69_RS07545 (WP_317835477.1, 446 aa)
- AroC, Chorismate synthase (COG0082; EC 4.2.3.5): RZN69_RS22045 (WP_317833757.1, 366 aa)
- PheA, Chorismate mutase (COG1605; EC 5.4.99.5): RZN69_RS11695 (WP_317831112.1, 179 aa), RZN69_RS19390 (WP_317832993.1, 356 aa)
- PheA2, Prephenate dehydratase (COG0077; EC 4.2.1.51): RZN69_RS19390 (WP_317832993.1, 356 aa)
- TyrA, Prephenate dehydrogenase (COG0287; EC 1.3.1.12): RZN69_RS07550 (WP_317835478.1, 284 aa)
- TrpE, Anthranilate/para-aminobenzoate synthases component I (COG0147): RZN69_RS02745 (WP_317834475.1, 495 aa), RZN69_RS21275 (WP_317833571.1, 463 aa)
- PabA, Anthranilate/para-aminobenzoate synthase component II (glutamine amidotransferase) (COG0512): RZN69_RS02605 (WP_317834447.1, 188 aa)
- TrpD, Anthranilate phosphoribosyltransferase glycosyltransferase domain (COG0547; EC 2.4.2.18): RZN69_RS14450 (WP_317831845.1, 346 aa)
- TrpF, Phosphoribosylanthranilate isomerase (COG0135; EC 5.3.1.24): RZN69_RS05180 (WP_317834995.1, 212 aa), RZN69_RS21140 (WP_317833538.1, 233 aa)
- TrpC, Indole-3-glycerol phosphate synthase (COG0134; EC 4.1.1.48): RZN69_RS16095 (WP_317832266.1, 267 aa)
- TrpA, Tryptophan synthase alpha chain (COG0159; EC 4.2.1.20): RZN69_RS03315 (WP_317834587.1, 270 aa)
- TrpB, Tryptophan synthase beta chain (COG0133; EC 4.2.1.20): RZN69_RS00675 (WP_317834066.1, 405 aa)
Not found in this genome: AroG2 (COG3200), AroD (COG0710), AroK2 (COG1685), AroH (COG4401), TrpB2 (COG1350)
